2-deoxy-D-ribose 1-phosphate degradation in Aspergillus taichungensis

Class: Carbohydrate degradation. Proteins placed by automatic annotation (unreviewed entries).

Sub-pathway: D-glyceraldehyde 3-phosphate and acetaldehyde from 2-deoxy-alpha-D-ribose 1-phosphate
Step 2 of 2: deoxyribose-phosphate aldolase (EC 4.1.2.4). Genes: BDW42DRAFT_165007 (A0A2J5I0D8)
  2-deoxy-D-ribose 5-phosphate = D-glyceraldehyde 3-phosphate + acetaldehyde [RHEA:12821]
